MapMan bin: Protein biosynthesis > ribosome biogenesis > large ribosomal subunit (LSU) > LSU processome > pre-60S ribosomal subunit nuclear assembly > PES-BOP1-WDR12 (PeBoW) complex > component WDR12
Species: Carpinus fangiana
Database: MapMan bin assignment (PLAZA 5.0)
Identifier: 17.1.2.2.1.10.3
Parent bin: Protein biosynthesis > ribosome biogenesis > large ribosomal subunit (LSU) > LSU processome > pre-60S ribosomal subunit nuclear assembly > PES-BOP1-WDR12 (PeBoW) complex

Genes assigned to this bin (2):
- Cfa007659
- Cfa007661
